L-proline biosynthesis in Candidozyma pseudohaemuli

Class: Amino-acid biosynthesis. Proteins placed by automatic annotation (unreviewed entries).

Sub-pathway: L-glutamate 5-semialdehyde from L-glutamate
Step 2 of 2: glutamate-5-semialdehyde dehydrogenase (EC 1.2.1.41). Genes: C7M61_003510 (A0A2P7YM90)
  L-glutamate 5-semialdehyde + phosphate + NADP(+) = L-glutamyl 5-phosphate + NADPH + H(+) [RHEA:19541]

Sub-pathway: L-glutamate 5-semialdehyde from L-ornithine
Step 1 of 1: ornithine aminotransferase (EC 2.6.1.13). Genes: C7M61_000088 (A0A2P7YWV2)
  a 2-oxocarboxylate + L-ornithine = L-glutamate 5-semialdehyde + an L-alpha-amino acid [RHEA:13877]

Sub-pathway: L-proline from L-glutamate 5-semialdehyde
Step 1 of 1: pyrroline-5-carboxylate reductase (EC 1.5.1.2). Genes: C7M61_000095 (A0A2P7YWX3)
  L-proline + NADP(+) = (S)-1-pyrroline-5-carboxylate + NADPH + 2 H(+) [RHEA:14109]
